Cysteine biosynthesis in Lentzea guizhouensis DHS C013

Genome GCF_001701025.1 (Actinomycetota); 5 of 8 orthologous groups present.

- CysN, Sulfate adenylyltransferase large subunit (COG2895; EC 2.7.7.4): BBK82_RS04020 (WP_065913793.1, 410 aa), BBK82_RS04085 (WP_065913802.1, 452 aa), BBK82_RS37195 (WP_065919132.1, 422 aa), BBK82_RS37850 (WP_065919233.1, 593 aa)
  sulfate + ATP + H(+) = adenosine 5'-phosphosulfate + diphosphate
- CysC, Adenylylsulfate kinase (COG0529; EC 2.7.1.25): BBK82_RS04010 (WP_154697938.1, 177 aa), BBK82_RS30200 (WP_065918022.1, 178 aa), BBK82_RS37185 (WP_083268409.1, 218 aa), BBK82_RS37850 (WP_065919233.1, 593 aa)
  adenosine 5'-phosphosulfate + ATP = 3'-phosphoadenylyl sulfate + ADP + H(+)
- CysH, Phosphoadenylyl sulfate (PAPS) reductase (COG0175; EC 1.8.4.8): BBK82_RS04015 (WP_065913792.1, 308 aa), BBK82_RS04075 (WP_065913800.1, 231 aa), BBK82_RS04080 (WP_179953754.1, 299 aa), BBK82_RS37190 (WP_065919131.1, 304 aa), BBK82_RS37845 (WP_065919232.1, 297 aa)
  [thioredoxin]-disulfide + sulfite + adenosine 3',5'-bisphosphate + 2 H(+) = [thioredoxin]-dithiol + 3'-phosphoadenylyl sulfate
- CysI, Sulfite reductase beta subunit (hemoprotein) (COG0155; EC 1.8.1.2): BBK82_RS04065 (WP_065913799.1, 559 aa), BBK82_RS26175 (WP_065917382.1, 358 aa)
  hydrogen sulfide + 3 NADP(+) + 3 H2O = sulfite + 3 NADPH + 4 H(+)
- CysK, Cysteine synthase (COG0031; EC 2.5.1.47): BBK82_RS06115 (WP_065914124.1, 316 aa), BBK82_RS10065 (WP_065914760.1, 455 aa), BBK82_RS16960 (WP_065915876.1, 362 aa), BBK82_RS30485 (WP_065918070.1, 350 aa), BBK82_RS35780 (WP_065921612.1, 351 aa), BBK82_RS39885 (WP_237047833.1, 348 aa)
  O-acetyl-L-serine + hydrogen sulfide = L-cysteine + acetate
Not found in this genome: MET3 (COG2046), CysJ (COG0369), CysE (COG1045)
